2-deoxy-D-ribose 1-phosphate degradation in Promerops cafer

Class: Carbohydrate degradation. Proteins placed by automatic annotation (unreviewed entries).

Sub-pathway: D-glyceraldehyde 3-phosphate and acetaldehyde from 2-deoxy-alpha-D-ribose 1-phosphate
Step 2 of 2: deoxyribose-phosphate aldolase (EC 4.1.2.4). Genes: Dera (PROCAF_R12398, A0A7K6XIU9)
  2-deoxy-D-ribose 5-phosphate = D-glyceraldehyde 3-phosphate + acetaldehyde [RHEA:12821]
